Pathway: Calcium signaling pathway - Merops nubicus (carmine bee-eater)
KEGG pathway mnb04020
Organism: Merops nubicus (carmine bee-eater) (Eukaryotes > Animals > Birds > other Telluraves)
Projected from a reference pathway through KEGG orthologs, so not all of it need apply to this organism.
Class: Environmental Information Processing > Signal transduction

Ca2+ that enters the cell from the outside is a principal source of signal Ca2+. Entry of Ca2+ is driven by the presence of a large electrochemical gradient across the plasma membrane. Cells use this external source of signal Ca2+ by activating various entry channels with widely different properties. The voltage-operated channels (VOCs) are found in excitable cells and generate the rapid Ca2+ fluxes that control fast cellular processes. There are many other Ca2+-entry channels, such as the receptor-operated channels (ROCs), for example the NMDA (N-methyl-D-aspartate) receptors (NMDARs) that respond to glutamate. There also are second-messenger-operated channels (SMOCs) and store-operated channels (SOCs). The other principal source of Ca2+ for signalling is the internal stores that are located primarily in the endoplasmic/sarcoplasmic reticulum (ER/SR), in which inositol-1,4,5-trisphosphate receptors (IP3Rs) or ryanodine receptors (RYRs) regulate the release of Ca2+. The principal activator of these channels is Ca2+ itself and this process of Ca2+-induced Ca2+ release is central to the mechanism of Ca2+ signalling. Various second messengers or modulators also control the release of Ca2+. IP3, which is generated by pathways using different isoforms of phospholipase C (PLCbeta, delta, epsilon, gamma and zeta), regulates the IP3Rs. Cyclic ADP-ribose (cADPR) releases Ca2+ via RYRs. Nicotinic acid adenine dinucleotide phosphate (NAADP) may activate a distinct Ca2+ release mechanism on separate acidic Ca2+ stores. Ca2+ release via the NAADP-sensitive mechanism may also feedback onto either RYRs or IP3Rs. cADPR and NAADP are generated by CD38. This enzyme might be sensitive to the cellular metabolism, as ATP and NADH inhibit it. The influx of Ca2+ from the environment or release from internal stores causes a very rapid and dramatic increase in cytoplasmic calcium concentration, which has been widely exploited for signal transduction. Some proteins, such as troponin C (TnC) involved in muscle contraction, directly bind to and sense Ca2+. However, in other cases Ca2+ is sensed through intermediate calcium sensors such as calmodulin (CALM).

## Interactions and regulation (reference wiring, genes placed by orthology)
- Key: -> activation, -| inhibition, => induced expression, =| repressed expression, --- binding, -+- dissociation, ..> indirect effect, -/- lost interaction, ... state change.
- 103771407 [SLC8A]/103779655 [SLC8A] is linked to Sodium cation and Calcium cation (relation type not given)
- Calcium cation is linked to PLCD1/103772394 [PLCD] (relation type not given)
- PLCD1/103772394 [PLCD] is linked to ITPR3 via D-myo-Inositol 1,4,5-trisphosphate
- PLCD1/103772394 [PLCD] is linked to 103779350 [PRKCA]/103778180 [PRKCB] via Diacylglycerol
- ITPR3 is linked to Calcium cation (relation type not given)
- 103779350 [PRKCA]/103778180 [PRKCB] is linked to Calcium cation (relation type not given)
- CHRM3 group (CHRM3, CHRM5, ADRB1, ADRB2, DRD1, HRH2, HTR4, HTR5A, HTR6, HTR7, DRD5, 103775937 [HRH2], 103780477 [HTR7], 103775019 [ADORA2A], 103771701 [ADORA2B], 103775350 [DRD5], 103779354 [DRD5]) -> GNAS
- GNAS -> ADCY1 group (ADCY1, ADCY7, ADCY8, ADCY9)
- ADCY1 group is linked to 103769579 [PKA] via 3',5'-Cyclic AMP
- 103769579 [PKA] -| PLN (phosphorylation)
- PLN -| ATP2A2
- ATP2A2 is linked to Calcium cation (relation type not given)
- ATP2B1/103768531 [ATP2B]/103769918 [ATP2B] is linked to Calcium cation (relation type not given)
- STIM2 -> ORAI1/103771403 [ORAI2]
- ORAI1/103771403 [ORAI2] is linked to Calcium cation (relation type not given)
- SLN -| ATP2A2
- The complex of VDAC1/VDAC2/VDAC3 + 103782404 [PPIF] + 103780247 [SLC25A4S]/103780627 [SLC25A4S]/103780707 [SLC25A4S] is linked to Calcium cation (relation type not given)
- TNNC1 is linked to Calcium cation (relation type not given)
- CACNA1C/CACNA1D is linked to Calcium cation (relation type not given)
- CACNA1C/CACNA1D -> RYR2/RYR3
- RYR2/RYR3 is linked to Calcium cation (relation type not given)
- CACNA1E is linked to Calcium cation (relation type not given)
- 103769462 [CACNA1G]/103777924 [CACNA1I] is linked to Calcium cation (relation type not given)
- GRIN2A group (GRIN2A, GRIN2C, GRIN3A, P2RX1, P2RX4, P2RX5, 103776197 [CHRNA7], 103779554 [CHRNA7], 103768755 [GRIN1], 103767893 [GRIN2B]) is linked to Calcium cation (relation type not given)
- PHKG1 group (PHKG1, PHKA1, PHKB, 103771915 [PHKA_B]) --- CALML4/103779262 [CALM]/103779369 [CALM]
- CALML4/103779262 [CALM]/103779369 [CALM] -> MYLK4/MYLK3/103773779 [MYLK]; PDE1C/103777594 [PDE1]; ADCY1/ADCY8
- CALML4/103779262 [CALM]/103779369 [CALM] is linked to Calcium cation (relation type not given)
- CALML4/103779262 [CALM]/103779369 [CALM] --- NOS1/NOS2
- PPP3CA group (PPP3CA, PPP3CB, PPP3R1, 103768314 [PPP3C]) --- CALML4/103779262 [CALM]/103779369 [CALM]
- PPP3CA group -> NFATC1/103775419 [NFATC2]; 103776027 [TFEB] (dephosphorylation)
- CAMK1G group (CAMK1G, 103775502 [CAMK1], 103775460 [CAMK2], 103782280 [CAMK2], 103769875 [CAMK4], 103777649 [CAMK4]) --- CALML4/103779262 [CALM]/103779369 [CALM]
- EGF group (EGF, TGFA, PDGFA, PDGFD, PDGFC, FGF1, FGF8, FGF18, FGF6, FGF16, FGF7, FGF3, FGF9, FGF19, VEGFA, VEGFD, VEGFC, NGF, HGF, MST1, GDNF, 103768821 [FGF], 103771889 [FGF], 103780839 [FGF], 103780961 [FGF], 103776266 [FGF23]) -> EGFR group (EGFR, PDGFRA, PDGFRB, FGFR2, FGFR3, FGFR4, FLT4, KDR, MET, 103770961 [FLT1], 103772629 [FLT1], 103780502 [RET])
- EGFR group -> PLCG2
- PLCG2 is linked to ITPR3 via D-myo-Inositol 1,4,5-trisphosphate
- PLCG2 is linked to 103779350 [PRKCA]/103778180 [PRKCB] via Diacylglycerol
- F2R group (F2R, BDKRB1, BDKRB2, CHRM2, CHRM3, ADRA1A, ADRA1B, ADRA1D, HRH1, HTR2B, HTR2A, AGTR1, GRPR, CCKAR, CXCR4, EDNRA, EDNRB, TACR2, TACR3, LHCGR, PTGFR, TBXA2R, PTAFR, TRHR, CYSLTR1, HCAR1, GRM1, GRM5, 103772973 [HTR2], 103768693 [EDNRB], 103769859 [TACR1], 103775391 [OXTR], 103774304 [TRHR]) -> 103770336 [GNA11]/103776913 [GNA14]
- 103770336 [GNA11]/103776913 [GNA14] -> PLCB4/PLCB2/PLCB1
- PLCB4/PLCB2/PLCB1 is linked to ITPR3 via D-myo-Inositol 1,4,5-trisphosphate
- PLCB4/PLCB2/PLCB1 is linked to 103779350 [PRKCA]/103778180 [PRKCB] via Diacylglycerol
- PLCE1 is linked to ITPR3 via D-myo-Inositol 1,4,5-trisphosphate
- PLCE1 is linked to 103779350 [PRKCA]/103778180 [PRKCB] via Diacylglycerol
- PLCE1 is linked to 3',5'-Cyclic AMP (relation type not given)
- PLCZ1 is linked to ITPR3 via D-myo-Inositol 1,4,5-trisphosphate
- PLCZ1 is linked to 103779350 [PRKCA]/103778180 [PRKCB] via Diacylglycerol
- 103769761 [CASQ2] --- the complex of TRDN/103780484 [TRDN] + ASPH + RYR2/RYR3
- CD38 is linked to RYR2/RYR3 via Cyclic ADP-ribose
- CD38 is linked to ATP and NADH (relation type not given)
- CD38 is linked to TPCN1/TPCN2 via Nicotinic acid adenine dinucleotide phosphate
- TPCN1/TPCN2 is linked to Calcium cation (relation type not given)
- 1-Phosphatidyl-1D-myo-inositol 3,5-bisphosphate is linked to TPCN1/TPCN2 and MCOLN2/MCOLN3 (relation type not given)
- MCOLN2/MCOLN3 is linked to Calcium cation (relation type not given)
- ITPKA is linked to Calcium cation (relation type not given)

## Genes
- 103771407: sodium/calcium exchanger 3 [K05849]
- 103779655: LOW QUALITY PROTEIN: sodium/calcium exchanger 1-like [K05849]
- 103768531: plasma membrane calcium-transporting ATPase 2 isoform X1 [K05850; EC 7.2.2.10]
- 103769918: plasma membrane calcium-transporting ATPase 4-like [K05850; EC 7.2.2.10]
- ATP2B1 (103769960): plasma membrane calcium-transporting ATPase 1 isoform X1 [K05850; EC 7.2.2.10]
- CHRM3 (103775291): muscarinic acetylcholine receptor M3 [K04131]
- CHRM5 (103776822): muscarinic acetylcholine receptor M5 [K04133]
- 103775019: adenosine receptor A2a-like [K04266]
- 103771701: adenosine receptor A2b [K04267]
- ADRB1 (103778596): beta-1 adrenergic receptor [K04141]
- ADRB2 (103767915): beta-2 adrenergic receptor [K04142]
- DRD1 (103775267): D(1A) dopamine receptor [K04144]
- 103775350: LOW QUALITY PROTEIN: D(1)-like dopamine receptor [K05840]
- DRD5 (103777132): D(1B) dopamine receptor [K05840]
- 103779354: D(1) dopamine receptor-like [K05840]
- 103775937: octopamine receptor-like [K04150]
- HRH2 (103780254): histamine H2 receptor [K04150]
- HTR4 (103778199): 5-hydroxytryptamine receptor 4 [K04160]
- HTR5A (103776995): 5-hydroxytryptamine receptor 5A [K04161]
- HTR6 (103776844): LOW QUALITY PROTEIN: 5-hydroxytryptamine receptor 6 [K04162]
- 103780477: 5-hydroxytryptamine receptor 7-like [K04163]
- HTR7 (103781665): 5-hydroxytryptamine receptor 7 [K04163]
- GNAS (103779114): guanine nucleotide-binding protein G(s) subunit alpha [K04632]
- ADCY1 (103768479): adenylate cyclase type 1 [K08041; EC 4.6.1.1]
- ADCY7 (103770738): adenylate cyclase type 7 [K08047; EC 4.6.1.1]
- ADCY8 (103772687): adenylate cyclase type 8 [K08048; EC 4.6.1.1]
- ADCY9 (103775660): adenylate cyclase type 9 [K08049; EC 4.6.1.1]
- 103769579: cAMP-dependent protein kinase catalytic subunit beta isoform X1 [K04345; EC 2.7.11.11]
- PLN (103778997): cardiac phospholamban [K05852]
- SLN (103781750): sarcolipin [K22642]
- ATP2A2 (103778724): sarcoplasmic/endoplasmic reticulum calcium ATPase 2 isoform X1 [K05853; EC 7.2.2.10]
- STIM2 (103777949): stromal interaction molecule 2 [K18196]
- ORAI1 (103773222): calcium release-activated calcium channel protein 1 [K16056]
- 103771403: protein orai-2 [K16057]
- CACNA1C (103768936): voltage-dependent L-type calcium channel subunit alpha-1C [K04850]
- CACNA1D (103780751): LOW QUALITY PROTEIN: voltage-dependent L-type calcium channel subunit alpha-1D [K04851]
- CACNA1E (103781238): voltage-dependent R-type calcium channel subunit alpha-1E [K04852]
- 103769462: voltage-dependent T-type calcium channel subunit alpha-1G-like [K04854]
- 103777924: voltage-dependent T-type calcium channel subunit alpha-1I-like [K04856]
- 103776197: neuronal acetylcholine receptor subunit alpha-7 [K04809]
- 103779554: neuronal acetylcholine receptor subunit alpha-7-like [K04809]
- 103768755: LOW QUALITY PROTEIN: glutamate receptor ionotropic, NMDA 1-like [K05208]
- GRIN2A (103775592): glutamate receptor ionotropic, NMDA 2A [K05209]
- 103767893: LOW QUALITY PROTEIN: glutamate receptor ionotropic, NMDA 2B-like [K05210]
- GRIN2C (103776534): glutamate receptor ionotropic, NMDA 2C [K05211]
- GRIN3A (103782398): glutamate receptor ionotropic, NMDA 3A [K05213]
- P2RX1 (103773959): P2X purinoceptor 1 [K05215]
- P2RX4 (103772408): P2X purinoceptor 4 [K05218]
- P2RX5 (103770378): P2X purinoceptor 5 [K05219]
- RYR2 (103777922): ryanodine receptor 2 [K04962]
- RYR3 (103768609): ryanodine receptor 3 [K04963]
- TRDN (103773489): triadin [K23449]
- 103780484: triadin-like [K23449]
- 103769761: calsequestrin-2 [K23445]
- ASPH (103782536): LOW QUALITY PROTEIN: aspartyl/asparaginyl beta-hydroxylase [K00476; EC 1.14.11.16]
- CYSLTR1 (103772225): cysteinyl leukotriene receptor 1 [K04322]
- HCAR1 (103776673): hydroxycarboxylic acid receptor 1 [K04323]
- CHRM2 (103773997): muscarinic acetylcholine receptor M2 [K04130]
- ADRA1A (103768513): alpha-1A adrenergic receptor [K04135]
- ADRA1B (103774193): alpha-1B adrenergic receptor [K04136]
- ADRA1D (103775454): alpha-1D adrenergic receptor [K04137]
- AGTR1 (103771137): type-1 angiotensin II receptor [K04166]
- EDNRA (103775080): endothelin-1 receptor [K04197]
- 103768693: endothelin B receptor-like [K04198]
- EDNRB (103769530): endothelin B receptor [K04198]
- F2R (103768922): proteinase-activated receptor 1 [K03914]
- GRM1 (103774961): metabotropic glutamate receptor 1 [K04603]
- GRM5 (103775561): metabotropic glutamate receptor 5 [K04604]
- GRPR (103779467): gastrin-releasing peptide receptor [K04169]
- HRH1 (103769993): histamine H1 receptor [K04149]
- HTR2B (103771464): 5-hydroxytryptamine receptor 2B [K04157]
- 103772973: 5-hydroxytryptamine receptor 2C-like [K04157]
- HTR2A (103777299): 5-hydroxytryptamine receptor 2A [K04157]
- LHCGR (103769498): lutropin-choriogonadotropic hormone receptor [K04248]
- 103775391: oxytocin receptor-like [K04229]
- PTAFR (103772132): LOW QUALITY PROTEIN: platelet-activating factor receptor [K04279]
- PTGFR (103771941): prostaglandin F2-alpha receptor isoform X1 [K04262]
- BDKRB1 (103769704): B1 bradykinin receptor [K03915]
- BDKRB2 (103769705): B2 bradykinin receptor [K03916]
- 103769859: substance-P receptor-like [K04222]
- TACR2 (103774855): substance-K receptor [K04223]
- TACR3 (103770953): neuromedin-K receptor [K04224]
- TBXA2R (103778555): thromboxane A2 receptor [K04264]
- TRHR (103773721): thyrotropin-releasing hormone receptor [K04282]
- 103774304: thyrotropin-releasing hormone receptor [K04282]
- CCKAR (103782112): cholecystokinin receptor type A [K04194]
- CXCR4 (103772864): C-X-C chemokine receptor type 4 [K04189]
- 103770336: guanine nucleotide-binding protein subunit alpha-11 [K04635]
- 103776913: LOW QUALITY PROTEIN: guanine nucleotide-binding protein subunit alpha-14-like [K04636]
- EGF (103772713): LOW QUALITY PROTEIN: pro-epidermal growth factor [K04357]
- TGFA (103775715): protransforming growth factor alpha [K08774]
- PDGFA (103772210): platelet-derived growth factor subunit A [K04359]
- PDGFD (103777188): platelet-derived growth factor D [K05450]
- PDGFC (103782038): platelet-derived growth factor C [K05450]
- FGF1 (103777588): fibroblast growth factor 1 isoform X1 [K18496]
- 103768821: fibroblast growth factor 10-like [K04358]
- FGF8 (103769942): fibroblast growth factor 8 [K04358]
- 103771889: fibroblast growth factor 20-like [K04358]
- FGF18 (103772703): fibroblast growth factor 18 [K04358]
- FGF6 (103772985): fibroblast growth factor 6 [K04358]
- FGF16 (103775970): fibroblast growth factor 16 [K04358]
- FGF7 (103777528): fibroblast growth factor 7 [K04358]
- FGF3 (103777931): fibroblast growth factor 3 [K04358]
- FGF9 (103779056): fibroblast growth factor 9 [K04358]
- 103780839: fibroblast growth factor 4-like [K04358]
- 103780961: fibroblast growth factor 5-like [K04358]
- FGF19 (103774185): fibroblast growth factor 19 [K22603]
- 103776266: fibroblast growth factor 23-like [K22428]
- VEGFA (103775669): vascular endothelial growth factor A [K05448]
- VEGFD (103771446): vascular endothelial growth factor D [K05449]
- VEGFC (103782515): vascular endothelial growth factor C [K05449]
- NGF (103777981): beta-nerve growth factor [K02582]
- HGF (103773603): hepatocyte growth factor [K05460]
- MST1 (103771215): hepatocyte growth factor-like protein [K23441]
- GDNF (103782192): glial cell line-derived neurotrophic factor isoform X1 [K05452]
- EGFR (103773796): epidermal growth factor receptor [K04361; EC 2.7.10.1]
- PDGFRA (103778913): platelet-derived growth factor receptor alpha [K04363; EC 2.7.10.1]
- PDGFRB (103776410): platelet-derived growth factor receptor beta [K05089; EC 2.7.10.1]
- FGFR2 (103775054): LOW QUALITY PROTEIN: fibroblast growth factor receptor 2 [K05093; EC 2.7.10.1]
- FGFR3 (103771881): fibroblast growth factor receptor 3 [K05094; EC 2.7.10.1]
- FGFR4 (103774564): fibroblast growth factor receptor 4 [K05095; EC 2.7.10.1]
- 103770961: LOW QUALITY PROTEIN: vascular endothelial growth factor receptor 1-like [K05096; EC 2.7.10.1]
- 103772629: vascular endothelial growth factor receptor kdr-like [K05096; EC 2.7.10.1]
- FLT4 (103768234): vascular endothelial growth factor receptor 3 [K05097; EC 2.7.10.1]
- KDR (103774619): vascular endothelial growth factor receptor 2 [K05098; EC 2.7.10.1]
- MET (103770113): hepatocyte growth factor receptor [K05099; EC 2.7.10.1]
- 103780502: proto-oncogene tyrosine-protein kinase receptor Ret-like [K05126; EC 2.7.10.1]
- PLCD1 (103768638): 1-phosphatidylinositol 4,5-bisphosphate phosphodiesterase delta-1 [K05857; EC 3.1.4.11]
- 103772394: LOW QUALITY PROTEIN: 1-phosphatidylinositol 4,5-bisphosphate phosphodiesterase delta-4-like [K05857; EC 3.1.4.11]
- PLCB4 (103771006): 1-phosphatidylinositol 4,5-bisphosphate phosphodiesterase beta-4 isoform X1 [K05858; EC 3.1.4.11]
- PLCB2 (103779156): 1-phosphatidylinositol 4,5-bisphosphate phosphodiesterase beta-2 [K05858; EC 3.1.4.11]
- PLCB1 (103781733): 1-phosphatidylinositol 4,5-bisphosphate phosphodiesterase beta-1 [K05858; EC 3.1.4.11]
- PLCG2 (103772869): LOW QUALITY PROTEIN: 1-phosphatidylinositol 4,5-bisphosphate phosphodiesterase gamma-2 [K05859; EC 3.1.4.11]
- PLCE1 (103779299): 1-phosphatidylinositol 4,5-bisphosphate phosphodiesterase epsilon-1 [K05860; EC 3.1.4.11]
- PLCZ1 (103772359): 1-phosphatidylinositol 4,5-bisphosphate phosphodiesterase zeta-1 [K05861; EC 3.1.4.11]
- ITPR3 (103772908): inositol 1,4,5-trisphosphate receptor type 3 [K04960]
- CD38 (103781749): ADP-ribosyl cyclase/cyclic ADP-ribose hydrolase 1 [K01242; EC 3.2.2.6, 2.4.99.20]
- TPCN1 (103773939): two pore calcium channel protein 1 [K16896]
- TPCN2 (103777048): two pore calcium channel protein 2 [K14077]
- MCOLN2 (103778661): mucolipin-2 [K04993]
- MCOLN3 (103780777): mucolipin-3 [K04994]
- VDAC1 (103776450): voltage-dependent anion-selective channel protein 1 [K05862]
- VDAC2 (103777795): voltage-dependent anion-selective channel protein 2 [K15040]
- VDAC3 (103775249): voltage-dependent anion-selective channel protein 3 isoform X1 [K15041]
- 103780247: ADP/ATP translocase 1 [K05863]
- 103780627: ADP/ATP translocase 3 [K05863]
- 103780707: ADP/ATP translocase 2 [K05863]
- 103782404: peptidyl-prolyl cis-trans isomerase F, mitochondrial [K09565; EC 5.2.1.8]
- TNNC1 (103769065): troponin C, slow skeletal and cardiac muscles [K05865]
- CALML4 (103778758): calmodulin-like protein 4 [K02183]
- 103779262: calmodulin [K02183]
- 103779369: calmodulin-alpha-like [K02183]
- PHKG1 (103775597): phosphorylase b kinase gamma catalytic chain, skeletal muscle/heart isoform isoform X1 [K00871; EC 2.7.11.19]
- PHKA1 (103768976): phosphorylase b kinase regulatory subunit alpha, skeletal muscle isoform [K07190]
- 103771915: phosphorylase b kinase regulatory subunit alpha, liver isoform-like [K07190]
- PHKB (103779657): phosphorylase b kinase regulatory subunit beta [K07190]
- MYLK4 (103770588): myosin light chain kinase family member 4 [K00907; EC 2.7.11.18]
- MYLK3 (103771017): myosin light chain kinase 3 [K00907; EC 2.7.11.18]
- 103773779: myosin light chain kinase, smooth muscle [K00907; EC 2.7.11.18]
- CAMK1G (103772099): calcium/calmodulin-dependent protein kinase type 1G [K08794; EC 2.7.11.17]
- 103775502: calcium/calmodulin-dependent protein kinase type 1D-like [K08794; EC 2.7.11.17]
- 103775460: calcium/calmodulin-dependent protein kinase type II subunit delta-like [K04515; EC 2.7.11.17]
- 103782280: calcium/calmodulin-dependent protein kinase type II subunit alpha [K04515; EC 2.7.11.17]
- 103769875: calcium/calmodulin-dependent protein kinase type IV-like [K05869; EC 2.7.11.17]
- 103777649: calcium/calmodulin-dependent protein kinase type IV-like [K05869; EC 2.7.11.17]
- 103768314: serine/threonine-protein phosphatase 2B catalytic subunit gamma isoform [K04348; EC 3.1.3.16]
- PPP3CA (103774238): serine/threonine-protein phosphatase 2B catalytic subunit alpha isoform [K04348; EC 3.1.3.16]
- PPP3CB (103781319): serine/threonine-protein phosphatase 2B catalytic subunit beta isoform isoform X1 [K04348; EC 3.1.3.16]
- PPP3R1 (103769123): calcineurin subunit B type 1 [K06268]
- 103776027: LOW QUALITY PROTEIN: transcription factor EB-like [K15590]
- NFATC1 (103774876): nuclear factor of activated T-cells, cytoplasmic 1 [K04446]
- 103775419: nuclear factor of activated T-cells, cytoplasmic 2-like [K17332]
- NOS1 (103780992): nitric oxide synthase, brain isoform X1 [K13240; EC 1.14.13.39]
- NOS2 (103775445): nitric oxide synthase, inducible [K13241; EC 1.14.13.39]
- 103777594: calcium/calmodulin-dependent 3',5'-cyclic nucleotide phosphodiesterase 1A-like [K13755; EC 3.1.4.17]
- PDE1C (103779931): calcium/calmodulin-dependent 3',5'-cyclic nucleotide phosphodiesterase 1C [K13755; EC 3.1.4.17]
- ITPKA (103781720): inositol-trisphosphate 3-kinase A [K00911; EC 2.7.1.127]
- 103779350: protein kinase C alpha type [K02677; EC 2.7.11.13]
- 103778180: LOW QUALITY PROTEIN: protein kinase C beta type-like [K19662; EC 2.7.11.13]

## Compounds on the reference map, across all species
ATP; NADH; Calcium cation; Diacylglycerol; 3',5'-Cyclic AMP; D-myo-Inositol 1,4,5-trisphosphate; Sodium cation; Sphingosine 1-phosphate; 1-Phosphatidyl-1D-myo-inositol 3,5-bisphosphate; Cyclic ADP-ribose; Nicotinic acid adenine dinucleotide phosphate

## Related pathways
- MAPK signaling pathway; Phosphatidylinositol signaling system; Apoptosis
